Organism: Desulforamulus ruminis DSM 2154, genome GCF_000215085.1 (Clostridia); 1 of 6 orthologous groups of one pathway present.

- RnfC, Na+-translocating ferredoxin:NAD+ oxidoreductase  RNF, RnfC subunit (COG4656; EC 7.2.1.2): DESRU_RS00545 (WP_013840185.1, 83 aa), DESRU_RS01065 (WP_013840289.1, 314 aa), DESRU_RS10520 (WP_013842092.1, 444 aa)
  2 reduced [2Fe-2S]-[ferredoxin] + Na(+)(in) + NAD(+) + H(+) = 2 oxidized [2Fe-2S]-[ferredoxin] + Na(+)(out) + NADH
Not found in this genome: RnfA (COG4657), RnfB (COG2878), RnfD (COG4658), RnfE (COG4660), RnfG (COG4659)

Pathway or system: Na+-translocating Fd:NADH oxidoreductase.
